Organism: Thiopseudomonas alkaliphila B4199, genome GCF_001267175.1 (Gammaproteobacteria); 42 of 67 orthologous groups of one pathway present.

- DusA, tRNA-dihydrouridine synthase (COG0042; EC 1.3.1.91): AKN87_RS00485 (WP_053101526.1, 332 aa), AKN87_RS01430 (WP_053102248.1, 316 aa), AKN87_RS02455 (WP_053102344.1, 323 aa)
  (1) 5,6-dihydrouridine(20) in tRNA + NADP(+) = uridine(20) in tRNA + NADPH + H(+). (2) 5,6-dihydrouridine(20) in tRNA + NAD(+) = uridine(20) in tRNA + NADH + H(+)
- MiaA, tRNA A37 N6-isopentenylltransferase MiaA (COG0324; EC 2.5.1.75): AKN87_RS06230 (WP_053102824.1, 314 aa)
  adenosine(37) in tRNA + dimethylallyl diphosphate = N(6)-dimethylallyladenosine(37) in tRNA + diphosphate
- MiaB, tRNA A37 methylthiotransferase MiaB (COG0621; EC 2.8.4.3): AKN87_RS05020 (WP_053100023.1, 444 aa)
  N(6)-dimethylallyladenosine(37) in tRNA + (sulfur carrier)-SH + AH2 + 2 S-adenosyl-L-methionine = 2-methylsulfanyl-N(6)-dimethylallyladenosine(37) in tRNA + (sulfur carrier)-H + 5'-deoxyadenosine + L-methionine + A + S-adenosyl-L-homocysteine + 2 H(+)
- MiaE, tRNA isopentenyl-2-thiomethyl-A37 hydroxylase MiaE (COG4445): AKN87_RS01070 (WP_053102215.1, 202 aa)
- TsaB, tRNA A37 threonylcarbamoyladenosine modification protein TsaB (COG1214): AKN87_RS00755 (WP_053102176.1, 223 aa)
- TsaC, tRNA A37 threonylcarbamoyladenosine synthetase subunit TsaC/SUA5/YrdC (COG0009; EC 2.7.7.87): AKN87_RS02705 (WP_053099545.1, 207 aa), AKN87_RS08340 (WP_053103133.1, 185 aa)
  L-threonine + hydrogencarbonate + ATP = L-threonylcarbamoyladenylate + diphosphate + H2O
- TsaD, tRNA A37 threonylcarbamoyltransferase TsaD (COG0533; EC 2.3.1.234): AKN87_RS10345 (WP_053103368.1, 341 aa)
  L-threonylcarbamoyladenylate + adenosine(37) in tRNA = N(6)-L-threonylcarbamoyladenosine(37) in tRNA + AMP + H(+)
- TsaE, tRNA A37 threonylcarbamoyladenosine biosynthesis protein TsaE (COG0802): AKN87_RS05950 (WP_053102795.1, 161 aa)
- TcdA, tRNA A37 threonylcarbamoyladenosine dehydratase (COG1179): AKN87_RS05265 (WP_053102707.1, 268 aa)
- Bud32, tRNA A37 threonylcarbamoyltransferase component Bud32 (COG3642): AKN87_RS11300 (WP_053103498.1, 268 aa), AKN87_RS11305 (WP_053103499.1, 243 aa), AKN87_RS11310 (WP_053103500.1, 249 aa), AKN87_RS11315 (WP_053103501.1, 489 aa)
- TrmB, tRNA G46 N7-methylase TrmB (COG0220; EC 2.1.1.33): AKN87_RS08965 (WP_053100816.1, 232 aa)
  guanosine(46) in tRNA + S-adenosyl-L-methionine = N(7)-methylguanosine(46) in tRNA + S-adenosyl-L-homocysteine
- TrmD, tRNA G37 N-methylase TrmD (COG0336; EC 2.1.1.228): AKN87_RS11850 (WP_080995563.1, 247 aa)
  guanosine(37) in tRNA + S-adenosyl-L-methionine = N(1)-methylguanosine(37) in tRNA + S-adenosyl-L-homocysteine + H(+)
- MnmA, tRNA U34 2-thiouridine synthase MnmA/TrmU, contains the PP-loop ATPase domain (COG0482; EC 2.8.1.13): AKN87_RS05220 (WP_053103629.1, 372 aa)
  S-sulfanyl-L-cysteinyl-[protein] + uridine(34) in tRNA + AH2 + ATP = 2-thiouridine(34) in tRNA + L-cysteinyl-[protein] + A + AMP + diphosphate + H(+)
- MnmC, tRNA U34 5-methylaminomethyl-2-thiouridine-forming methyltransferase MnmC (COG4121; EC 2.1.1.61): AKN87_RS00240 (WP_053102127.1, 650 aa)
  5-aminomethyl-2-thiouridine(34) in tRNA + S-adenosyl-L-methionine = 5-methylaminomethyl-2-thiouridine(34) in tRNA + S-adenosyl-L-homocysteine + H(+)
- MnmE, tRNA U34 5-carboxymethylaminomethyl modifying GTPase MnmE/TrmE (COG0486): AKN87_RS08845 (WP_053100774.1, 455 aa)
- MnmG, tRNA U34 5-carboxymethylaminomethyl modifying enzyme MnmG/GidA (COG0445): AKN87_RS08840 (WP_053103191.1, 632 aa)
- PcnB, tRNA nucleotidyltransferase/poly(A) polymerase (COG0617; EC 2.7.7.72): AKN87_RS05830 (WP_053102781.1, 437 aa), AKN87_RS10305 (WP_053103364.1, 410 aa)
  a tRNA precursor + 2 CTP + ATP = a tRNA with a 3' CCA end + 3 diphosphate
- QueA, S-adenosylmethionine:tRNA-ribosyltransferase-isomerase (queuine synthetase) (COG0809; EC 2.4.99.17): AKN87_RS04385 (WP_053102597.1, 345 aa)
  7-aminomethyl-7-carbaguanosine(34) in tRNA + S-adenosyl-L-methionine = epoxyqueuosine(34) in tRNA + adenine + L-methionine + 2 H(+)
- QueC, 7-cyano-7-deazaguanine synthase (queuosine biosynthesis) (COG0603; EC 6.3.4.20): AKN87_RS01135 (WP_053101665.1, 237 aa)
  7-carboxy-7-carbaguanine + NH4(+) + 2 ATP = 7-cyano-7-carbaguanine + 2 AMP + 2 diphosphate + 2 H(+)
- QueD, 6-pyruvoyl-tetrahydropterin synthase (COG0720; EC 4.1.2.50): AKN87_RS01130 (WP_053102221.1, 147 aa)
  7,8-dihydroneopterin 3'-triphosphate + H2O = 6-carboxy-5,6,7,8-tetrahydropterin + triphosphate + acetaldehyde + 2 H(+)
- QueE, 7-carboxy-7-deazaguanine synthase NrdG/QueE (COG0602; EC:4.3.99.3): AKN87_RS01125 (WP_053102220.1, 218 aa)
  6-carboxy-5,6,7,8-tetrahydropterin + H(+) = 7-carboxy-7-carbaguanine + NH4(+)
- QueFC, NADPH-dependent 7-cyano-7-deazaguanine reductase QueF, C-terminal domain (COG0780; EC 1.7.1.13): AKN87_RS10860 (WP_053103433.1, 276 aa)
  7-aminomethyl-7-carbaguanine + 2 NADP(+) = 7-cyano-7-carbaguanine + 2 NADPH + 3 H(+)
- QueG, Epoxyqueuosine reductase QueG (queuosine biosynthesis) (COG1600; EC 1.17.99.6): AKN87_RS05955 (WP_053102796.1, 354 aa)
  epoxyqueuosine(34) in tRNA + AH2 = queuosine(34) in tRNA + A + H2O
- SpoU, tRNA G18 (ribose-2'-O)-methylase SpoU (COG0566; EC 2.1.1.34): AKN87_RS00430 (WP_053101515.1, 247 aa)
  guanosine(18) in tRNA + S-adenosyl-L-methionine = 2'-O-methylguanosine(18) in tRNA + S-adenosyl-L-homocysteine + H(+)
- TadA, tRNA(Arg) A34 adenosine deaminase TadA (COG0590; EC 3.5.4.33): AKN87_RS04220 (WP_064496069.1, 165 aa)
  adenosine(34) in tRNA + H2O + H(+) = inosine(34) in tRNA + NH4(+)
- RluF, tRNA(Tyr)-35 pseudouridylate synthase RluF (COG1187): AKN87_RS01285 (WP_231692576.1, 181 aa), AKN87_RS02435 (WP_080995480.1, 377 aa)
- Tgt, Queuine/archaeosine tRNA-ribosyltransferase (COG0343; EC 2.4.2.29): AKN87_RS04380 (WP_096334893.1, 371 aa)
  7-aminomethyl-7-carbaguanine + guanosine(34) in tRNA = 7-aminomethyl-7-carbaguanosine(34) in tRNA + guanine
- TilS, tRNA(Ile)-lysidine synthase TilS/MesJ or tRNA-C32 2-thiocytidine synthase TtcA (COG0037; EC 6.3.4.19;EC 2.8.1.-): AKN87_RS03210 (WP_053102449.1, 435 aa), AKN87_RS04330 (WP_053101880.1, 274 aa)
  cytidine(34) in tRNA(Ile2) + L-lysine + ATP = lysidine(34) in tRNA(Ile2) + AMP + diphosphate + H(+)
- Trm4, tRNA-C34 or C48 C5-methylase Trm4/Trm9 (COG0144; EC:2.1.1.229;EC 2.1.1.-): AKN87_RS08315 (WP_053103130.1, 433 aa)
  5-(carboxymethyl)uridine(34) in tRNA + S-adenosyl-L-methionine = 5-(2-methoxy-2-oxoethyl)uridine(34) in tRNA + S-adenosyl-L-homocysteine
- Trm7, tRNA-C32/G34 (ribose-2'-O)-methylase Trm7 (COG0293; EC 2.1.1.205): AKN87_RS11575 (WP_053101351.1, 207 aa)
  cytidine(32)/guanosine(34) in tRNA + 2 S-adenosyl-L-methionine = 2'-O-methylcytidine(32)/2'-O-methylguanosine(34) in tRNA + 2 S-adenosyl-L-homocysteine + 2 H(+)
- TrmA, tRNA/tmRNA/rRNA uracil-C5-methylase, TrmA/RlmC/RlmD family (COG2265; EC 2.1.1.35;EC 2.1.1.189;EC 2.1.1.190): AKN87_RS10775 (WP_053103419.1, 454 aa), AKN87_RS11895 (WP_199533085.1, 363 aa)
  uridine(54) in tRNA + S-adenosyl-L-methionine = 5-methyluridine(54) in tRNA + S-adenosyl-L-homocysteine + H(+); uridine(747) in 23S rRNA + S-adenosyl-L-methionine = 5-methyluridine(747) in 23S rRNA + S-adenosyl-L-homocysteine + H(+); uridine(1939) in 23S rRNA + S-adenosyl-L-methionine = 5-methyluridine(1939) in 23S rRNA + S-adenosyl-L-homocysteine + H(+)
- TrmJ, tRNA-C32,U32 (ribose-2'-O)-methylase TrmJ or a related methyltransferase (COG0565; EC 2.1.1.200): AKN87_RS11680 (WP_053103547.1, 263 aa)
  (1) cytidine(32) in tRNA + S-adenosyl-L-methionine = 2'-O-methylcytidine(32) in tRNA + S-adenosyl-L-homocysteine + H(+). (2) uridine(32) in tRNA + S-adenosyl-L-methionine = 2'-O-methyluridine(32) in tRNA + S-adenosyl-L-homocysteine + H(+)
- Dcm, tRNA-C38 C5-methylase DNMT2/TRDMT1 (COG0270; EC 2.1.1.204): AKN87_RS07275 (WP_053102969.1, 347 aa)
  cytidine(38) in tRNA + S-adenosyl-L-methionine = 5-methylcytidine(38) in tRNA + S-adenosyl-L-homocysteine + H(+)
- CmoB, tRNA-U34 carboxymethyltransferase CmoB (COG0500; EC 2.5.1.-): AKN87_RS10935 (WP_053103442.1, 226 aa)
- CmoM, tRNA-U34 5-carboxymethoxyuridine methylase CmoM (COG2227; EC:2.1.1.-): AKN87_RS02255 (WP_053102321.1, 233 aa), AKN87_RS07345 (WP_053102982.1, 253 aa), AKN87_RS10665 (WP_053103408.1, 254 aa)
- TapT, tRNA-U47 aminocarboxypropyltransferase TapT (COG1187; EC:2.5.1.25): AKN87_RS01285 (WP_231692576.1, 181 aa), AKN87_RS02435 (WP_080995480.1, 377 aa)
  a uridine in tRNA + S-adenosyl-L-methionine = a 3-[(3S)-3-amino-3-carboxypropyl]uridine in tRNA + S-methyl-5'-thioadenosine + H(+)
- TrmL, tRNA(Leu) C34 or U34 (ribose-2'-O)-methylase TrmL, contains SPOUT domain (COG0219; EC 2.1.1.207): AKN87_RS06145 (WP_053100301.1, 152 aa)
  (1) cytidine(34) in tRNA + S-adenosyl-L-methionine = 2'-O-methylcytidine(34) in tRNA + S-adenosyl-L-homocysteine + H(+). (2) 5-carboxymethylaminomethyluridine(34) in tRNA(Leu) + S-adenosyl-L-methionine = 5-carboxymethylaminomethyl-2'-O-methyluridine(34) in tRNA(Leu) + S-adenosyl-L-homocysteine + H(+)
- TrmO, tRNA (Thr-GGU) A37 N6-methylase (COG1720; EC 2.1.1.-): AKN87_RS03890 (WP_053102538.1, 233 aa)
- Trm14, tRNA-G6 N2-methylase Trm14 (COG0116; EC 2.1.1.256): AKN87_RS02430 (WP_053102341.1, 724 aa)
  guanosine(6) in tRNA + S-adenosyl-L-methionine = N(2)-methylguanosine(6) in tRNA + S-adenosyl-L-homocysteine + H(+)
- TruA, tRNA-U38,U39,U40 pseudouridine synthase TruA (COG0101; EC 5.4.99.12): AKN87_RS12000 (WP_053103579.1, 295 aa)
  uridine(38/39/40) in tRNA = pseudouridine(38/39/40) in tRNA
- TruB, tRNA-U55 pseudouridine synthase TruB (COG0130; EC 5.4.99.25): AKN87_RS11630 (WP_053103543.1, 308 aa)
  uridine(55) in tRNA = pseudouridine(55) in tRNA
- TruD, tRNA(Glu) U13 pseudouridine synthase TruD (COG0585; EC 5.4.99.27): AKN87_RS02920 (WP_053102401.1, 348 aa)
  uridine(13) in tRNA = pseudouridine(13) in tRNA
Not found in this genome: Pcc1 (COG2892), Trm11 (COG1041), CCA1 (COG1746), Cgi121 (COG1617), Gcd14 (COG2519), Pus10 (COG1258), SEN2 (COG1676), SelU (COG2603), Tan1 (COG1818), Thg1 (COG4021), TiaS (COG1571), TmcA (COG1444), TmcAL (COG1323), Trl1 (COG5324), Trm5 (COG2520), TrmFO (COG1206), TrmK (COG2384), TrmN6 (COG4123), TrmR (COG4122), TrmY (COG1901), Trm1 (COG1867), Trm10 (COG2419), Tyw1 (COG0731), Tyw3 (COG1590),  (COG2117)

Pathway or system: tRNA modification.
